Organism: Acetoanaerobium noterae. Proteins placed by automatic annotation (unreviewed entries).

Sub-pathway: L-tryptophan from chorismate
Step 5 of 5: tryptophan synthase (EC 4.2.1.20). Genes: trpB (SAMN02745120_0758, A0A1T5A4Z4)
  (1S,2R)-1-C-(indol-3-yl)glycerol 3-phosphate + L-serine = D-glyceraldehyde 3-phosphate + L-tryptophan + H2O [RHEA:10532]

Pathway: L-tryptophan biosynthesis (amino-acid biosynthesis) in Acetoanaerobium noterae.
